L-methionine biosynthesis via de novo pathway in Desulfobulbus oligotrophicus

Class: Amino-acid biosynthesis. Proteins placed by automatic annotation (unreviewed entries).

Sub-pathway: L-homoserine from L-aspartate
Step 1 of 3: aspartate kinase (EC 2.7.2.4). Genes: HP555_10525 (A0A7T5VEG3)
  L-aspartate + ATP = 4-phospho-L-aspartate + ADP [RHEA:23776]
Step 2 of 3: aspartate-semialdehyde dehydrogenase (EC 1.2.1.11). Genes: asd (HP555_08170, A0A7T6AQS0)
  L-aspartate 4-semialdehyde + phosphate + NADP(+) = 4-phospho-L-aspartate + NADPH + H(+) [RHEA:24284]
Step 3 of 3: homoserine dehydrogenase (EC 1.1.1.3). Genes: HP555_00560 (A0A7T5VAS7)
  L-homoserine + NADP(+) = L-aspartate 4-semialdehyde + NADPH + H(+) [RHEA:15761]

Sub-pathway: O-acetyl-L-homoserine from L-homoserine
Step 1 of 1: homoserine O-acetyltransferase (EC 2.3.1.31). Genes: metXA (HP555_03345, A0A7T5VBT4)
  L-homoserine + acetyl-CoA = O-acetyl-L-homoserine + CoA [RHEA:13701]
